L-phenylalanine biosynthesis in Streptomyces azureus

Class: Amino-acid biosynthesis. Proteins placed by automatic annotation (unreviewed entries).

Sub-pathway: phenylpyruvate from prephenate
Step 1 of 1: prephenate dehydratase (EC 4.2.1.51). Genes: SAZU_0605 (A0A0K8PDC2)
  prephenate + H(+) = 3-phenylpyruvate + CO2 + H2O [RHEA:21648]
